L-isoleucine biosynthesis III in Scytosiphon promiscuus
Subsystem of fwgem Scytosiphon promiscuus MALE, a genome-scale metabolic model of Scytosiphon promiscuus. It holds 3 reactions and 7 genes.

1. ketol-acid reductoisomerase (2-Acetolactate)
   H+ + (S)-2-aceto-2-hydroxybutanoate + NADPH => (R)-2,3-dihydroxy-3-methylpentanoate + NADP+  (cytosol)
   Genes: (S_promiscuus_M_contig15_3405_1) or (S_promiscuus_M_contig22_6426_1)

2. 2,3-Dihydroxy-3-methylvalerate dehydratase
   (R)-2,3-dihydroxy-3-methylpentanoate => (3S)-3-methyl-2-oxopentanoate + H2O  (cytosol)
   Genes: S_promiscuus_M_contig47_13944_1

3. L-Isoleucine:2-oxoglutarate aminotransferase
   L-isoleucine + 2-oxoglutarate <=> L-glutamate + (3S)-3-methyl-2-oxopentanoate  (cytosol)
   Genes: (S_promiscuus_M_contig5_14449_1) or (S_promiscuus_M_contig8_18279_1) or (S_promiscuus_M_contig5_14450_1) or (S_promiscuus_M_contig5_14440_1 and S_promiscuus_M_contig5_14449_1) or (S_promiscuus_M_contig5_14440_1)